A KEGG organism pathway
Organism: Streptomyces nodosus (Prokaryotes > Bacteria > Actinomycetota > Streptomyces)
Projected from a reference pathway through KEGG orthologs, so not all of it need apply to this organism.

[Reaction sequence 1 (genes listed for only part of it)]
Step 1: Tetrahydrofolate <=> 5,10-Methylenetetrahydrofolate. 5,10-Methylenetetrahydrofolate + Glycine + H2O <=> Tetrahydrofolate + L-Serine (R00945, EC 2.1.2.1). Catalysed by glycine hydroxymethyltransferase: CP978_20680, CP978_23050, CP978_23480.
Step 2: 5,10-Methylenetetrahydrofolate <=> 5,10-Methenyltetrahydrofolate. 5,10-Methylenetetrahydrofolate + NADP+ <=> 5,10-Methenyltetrahydrofolate + NADPH (R01220, EC 1.5.1.5). Catalysed by methylenetetrahydrofolate dehydrogenase (NADP+) / methenyltetrahydrofolate cyclohydrolase: CP978_01425, CP978_20630.
Step 3: 5,10-Methenyltetrahydrofolate <=> 10-Formyltetrahydrofolate. 5,10-Methenyltetrahydrofolate + H2O <=> 10-Formyltetrahydrofolate + H+ (R01655, EC 3.5.4.9). Catalysed by methylenetetrahydrofolate dehydrogenase (NADP+) / methenyltetrahydrofolate cyclohydrolase: CP978_01425, CP978_20630.
Step 4: 10-Formyltetrahydrofolate <=> Tetrahydrofolate. Reaction R00943. No gene is listed for this step.

[Further reactions]
  5-Methyltetrahydrofolate <=> Tetrahydrofolate. 5-Methyltetrahydrofolate + L-Homocysteine <=> Tetrahydrofolate + L-Methionine (R00946, EC 2.1.1.13). Catalysed by 5-methyltetrahydrofolate--homocysteine methyltransferase: metH (CP978_07870).
  Tetrahydrofolate <=> 5,10-Methylenetetrahydrofolate. [Protein]-S8-aminomethyldihydrolipoyllysine + Tetrahydrofolate <=> Dihydrolipoylprotein + 5,10-Methylenetetrahydrofolate + Ammonia (R04125, EC 2.1.2.10). Catalysed by glycine cleavage system T protein (aminomethyltransferase): gcvT (CP978_23490).
  5,10-Methylenetetrahydrofolate <=> Tetrahydrofolate. 5,10-Methylenetetrahydrofolate + dUMP + NADPH + H+ <=> Tetrahydrofolate + dTMP + NADP+ (R06613, EC 2.1.1.148). Catalysed by thymidylate synthase (FAD): CP978_24730.
  5,10-Methylenetetrahydrofolate => 5-Methyltetrahydrofolate. 5-Methyltetrahydrofolate + NAD+ <=> 5,10-Methylenetetrahydrofolate + NADH + H+ (R07168, EC 1.5.1.54). Catalysed by methylenetetrahydrofolate reductase (NADH): CP978_01435, CP978_04870, metF (CP978_10160).
  5,10-Methenyltetrahydrofolate => Folinic acid. Folinic acid <=> 5,10-Methenyltetrahydrofolate + H2O (R02300, EC 2.1.2.10). Catalysed by glycine cleavage system T protein (aminomethyltransferase): gcvT.
  Folinic acid => 5,10-Methenyltetrahydrofolate. ATP + Folinic acid + H+ <=> ADP + Orthophosphate + 5,10-Methenyltetrahydrofolate (R02301, EC 6.3.3.2). Catalysed by 5-formyltetrahydrofolate cyclo-ligase: CP978_14850.
  5,10-Methenyltetrahydrofolate => Tetrahydrofolate. 5'-Phosphoribosylglycinamide + 5,10-Methenyltetrahydrofolate + H2O <=> 5'-Phosphoribosyl-N-formylglycinamide + Tetrahydrofolate (R04326, EC 2.1.2.2). Catalysed by phosphoribosylglycinamide formyltransferase 1: CP978_20615.
  10-Formyltetrahydrofolate => Tetrahydrofolate. 10-Formyltetrahydrofolate + H2O <=> Formate + Tetrahydrofolate (R00944, EC 3.5.1.10). Catalysed by formyltetrahydrofolate deformylase: purU (CP978_01430), purU (CP978_15265).
  10-Formyltetrahydrofolate => Tetrahydrofolate. L-Methionyl-tRNA + 10-Formyltetrahydrofolate <=> Tetrahydrofolate + N-Formylmethionyl-tRNA (R03940, EC 2.1.2.9). Catalysed by methionyl-tRNA formyltransferase: CP978_06895, CP978_34130.
  10-Formyltetrahydrofolate <=> Tetrahydrofolate. 10-Formyltetrahydrofolate + 5'-Phosphoribosylglycinamide <=> Tetrahydrofolate + 5'-Phosphoribosyl-N-formylglycinamide (R04325, EC 2.1.2.2). Catalysed by phosphoribosylglycinamide formyltransferase 1: CP978_20615.
  10-Formyltetrahydrofolate <=> Tetrahydrofolate. 10-Formyltetrahydrofolate + 1-(5'-Phosphoribosyl)-5-amino-4-imidazolecarboxamide <=> Tetrahydrofolate + 1-(5'-Phosphoribosyl)-5-formamido-4-imidazolecarboxamide (R04560, EC 2.1.2.3). Catalysed by phosphoribosylaminoimidazolecarboxamide formyltransferase / IMP cyclohydrolase: purH (CP978_20620).

[Compounds on the reference map, across all species]
Tetrahydrofolate; 5,10-Methylenetetrahydrofolate; 10-Formyltetrahydrofolate; Dihydrofolate; 5-Methyltetrahydrofolate; 5,10-Methenyltetrahydrofolate; Folate; 5-Formiminotetrahydrofolate; Folinic acid

This pathway is One carbon pool by folate - Streptomyces nodosus.
KEGG pathway snq00670
Class: Metabolism > Metabolism of cofactors and vitamins

[Modules complete in this genome]
  Cysteine biosynthesis, homocysteine + serine => cysteine (M00338)
  Glycine cleavage system (M00621)

[Related pathways]
  Folate biosynthesis
